Ubiquitin mediated proteolysis - Penicillium digitatum
KEGG pathway pdp04120
Organism: Penicillium digitatum (Eukaryotes > Fungi > Ascomycetes > Eurotiomycetes)
The steps and any description are KEGG's general ones. This genome's genes are matched to them by orthology.
Class: Genetic Information Processing > Folding, sorting and degradation

Protein ubiquitination plays an important role in eukaryotic cellular processes. It mainly functions as a signal for 26S proteasome dependent protein degradation. The addition of ubiquitin to proteins being degraded is performed by a reaction cascade consisting of three enzymes, named E1 (ubiquitin activating enzyme), E2 (ubiquitin conjugating enzyme), and E3 (ubiquitin ligase). Each E3 has specificity to its substrate, or proteins to be targeted by ubiquitination. Many E3s are discovered in eukaryotes and they are classified into four types: HECT type, U-box type, single RING-finger type, and multi-subunit RING-finger type. Multi-subunit RING-finger E3s are exemplified by cullin-Rbx E3s and APC/C. They consist of a RING-finger-containing subunit (RBX1 or RBX2) that functions to bind E2s, a scaffold-like cullin molecule, adaptor proteins, and a target recognizing subunit that binds substrates.

Genes
* PDIP_25190: hypothetical protein [K08770]
* PDIP_29780: Ubiquitin [K02977]
* PDIP_80940: Ubiquitin-activating enzyme E1 [K03178; EC 6.2.1.45]
* PDIP_22820: SUMO activating enzyme (AosA), putative [K10684; EC 6.2.1.45]
* PDIP_38750: Ubiquitin-like activating enzyme (UbaB), putative [K10685; EC 6.2.1.45]
* PDIP_78830: NEDD8 activating enzyme (UbaC), putative [K10686; EC 6.2.1.64]
* PDIP_46490: Ubiquitin-conjugating enzyme E2 2 [K10573; EC 2.3.2.23]
* PDIP_45040: Ubiquitin carrier protein [K06688; EC 2.3.2.23]

Related pathways
* Proteasome
